One subsystem of EMBL GEMs Mucilaginibacter polytrichastri RG4 7, a genome-scale metabolic model of Mucilaginibacter polytrichastri RG4 7: 5 reactions and 3 genes.
The model file names no subsystems; reactions are grouped by the subsystem or pathway that their identifiers have in BiGG, VMH, KEGG or MetaCyc, so a group may be only a fragment of its pathway.

1. 3-hydroxyacyl-CoA dehydratase (3-hydroxyisobutyryl-CoA) (mitochondria), EC 4.2.1.17
   H2O + 2-Methylprop-2-enoyl-CoA => (S)-3-Hydroxyisobutyryl-CoA  (cytosol)

2. 2 Methylprop 2 enoyl CoA  2 Methylbut 2 enoyl CoA, EC 4.2.1.17
   H2O + Trans-2-Methylbut-2-enoyl-CoA <=> (S)-3-Hydroxy-2-methylbutyryl-CoA  (cytosol)
   Genes: WP_074489527.1

3. 3 hydroxyacyl CoA dehydrogenase  2 Methylacetoacetyl CoA, EC 1.1.1.35
   NAD+ + (S)-3-Hydroxy-2-methylbutyryl-CoA <=> H+ + NADH + 2-Methyl-3-acetoacetyl-CoA  (cytosol)
   Genes: WP_074489523.1

4. 2-Methylacetyl-CoA thiolase, EC 2.3.1.9
   CoA + 2-Methyl-3-acetoacetyl-CoA => Acetyl-CoA + Propanoyl-CoA  (cytosol)
   Genes: WP_074489524.1

5. 2-oxoisovalerate dehydrogenase (acylating; 3-methyl-2-oxopentanoate), EC 1.2.1.25
   (S)-3-Methyl-2-oxopentanoate + CoA + NAD+ => CO2 + NADH + 2-Methylbutanoyl-CoA  (cytosol)

Subsystem: Valine, leucine and isoleucine degradation